Cationic antimicrobial peptide (CAMP) resistance - Vibrio campbellii ATCC BAA-1116
KEGG pathway vca01503
Organism: Vibrio campbellii ATCC BAA-1116 (Prokaryotes > Bacteria > other Gammaproteobacteria > Vibrio)
Derived from the reference map by orthology, which does not show that the pathway is active here.
Class: Human Diseases > Drug resistance: antimicrobial

Interactions and regulation (reference wiring, genes placed by orthology):
  Key: -> activation, -| inhibition, => induced expression, =| repressed expression, --- binding, -+- dissociation, ..> indirect effect, -/- lost interaction, ... state change.
  M892_03830 [sapA] --- M892_03835 [sapB]
  M892_11855 [cpxA] -> M892_11860 [cpxR]/M892_18695 [cpxR]
  M892_11860 [cpxR]/M892_18695 [cpxR] => M892_12125 [amiABC]; M892_25635 [ldtA_B_C_E]; M892_08495 [degP]; M892_10720 [dsbA]/M892_24815 [dsbA]; M892_14700 [PPIA]
  M892_03845 [sapD] --- M892_03835 [sapB]
  M892_03850 [sapF] --- M892_03840 [sapC]
  M892_04395 [acrA]/M892_10380 [acrA] --- M892_04390 [acrB]/M892_05830 [acrB]/M892_10385 [acrB]
  the complex of M892_04395 [acrA]/M892_10380 [acrA] + M892_04390 [acrB]/M892_05830 [acrB]/M892_10385 [acrB] --- M892_01255 [tolC]/M892_08535 [tolC]/M892_16750 [tolC]
  M892_14950 [lpxA] -> KDO2-lipid A

Genes:
  M892_24895: hydrolase [K03760; EC 2.7.8.43]
  M892_03830: SapA [K19226]
  M892_03835: peptide ABC transporter permease [K19227]
  M892_03840: peptide ABC transporter permease [K19228]
  M892_03845: peptide ABC transporter ATP-binding protein [K19229]
  M892_03850: peptide ABC transporter ATP-binding protein [K19230]
  M892_11855: histidine kinase [K07640; EC 2.7.13.3]
  M892_11860: transcriptional regulator [K07662]
  M892_18695: chemotaxis protein CheY [K07662]
  M892_12125: N-acetylmuramoyl-L-alanine amidase [K01448; EC 3.5.1.28]
  M892_25635: peptidase [K19236]
  M892_08495: peptidase [K04771; EC 3.4.21.107]
  M892_10720: thiol:disulfide interchange protein [K03673; EC 1.8.4.15]
  M892_24815: thiol:disulfide interchange protein [K03673; EC 1.8.4.15]
  M892_14700: peptidyl-prolyl cis-trans isomerase [K03767; EC 5.2.1.8]
  M892_04395: multidrug transporter [K03585]
  M892_05835: hemolysin
  M892_10380: membrane protein [K03585]
  M892_04390: multidrug transporter [K18138]
  M892_05830: multidrug transporter AcrB [K18138]
  M892_10385: transporter [K18138]
  M892_01255: membrane protein [K12340]
  M892_08535: membrane protein [K12340]
  M892_16750: membrane protein [K12340]
  M892_14950: UDP-N-acetylglucosamine acyltransferase [K00677; EC 2.3.1.129]
